# Arginine and proline metabolism - Acidovorax radicis
KEGG pathway arad00330
Organism: Acidovorax radicis (Prokaryotes > Bacteria > Betaproteobacteria > Acidovorax)
The steps and any description are KEGG's general ones. This genome's genes are matched to them by orthology.
Class: Metabolism > Amino acid metabolism

Proline biosynthesis, glutamate => proline (module M00015, complete in this genome)
1. L-Glutamate => L-Glutamyl 5-phosphate. ATP + L-Glutamate <=> ADP + L-Glutamyl 5-phosphate (R00239, EC 2.7.2.11). Catalysed by glutamate 5-kinase: KI609_18275.
2. L-Glutamyl 5-phosphate => L-Glutamate 5-semialdehyde. L-Glutamate 5-semialdehyde + Orthophosphate + NADP+ <=> L-Glutamyl 5-phosphate + NADPH + H+ (R03313, EC 1.2.1.41). Catalysed by glutamate-5-semialdehyde dehydrogenase: KI609_21105.
3. L-Glutamate 5-semialdehyde <=> (S)-1-Pyrroline-5-carboxylate. L-Glutamate 5-semialdehyde <=> (S)-1-Pyrroline-5-carboxylate + H2O (R03314). Non-enzymatic.
4. (S)-1-Pyrroline-5-carboxylate <=> L-Proline. L-Proline + NADP+ <=> (S)-1-Pyrroline-5-carboxylate + NADPH + H+ (R01251, EC 1.5.1.2). Catalysed by pyrroline-5-carboxylate reductase: KI609_20590.

Proline degradation, proline => glutamate (module M00970, complete in this genome)
1. L-Proline => (S)-1-Pyrroline-5-carboxylate. L-Proline + Quinone <=> (S)-1-Pyrroline-5-carboxylate + Hydroquinone (R01253, EC 1.5.5.2). Catalysed by RHH-type transcriptional regulator, proline utilization regulon repressor / proline dehydrogenase / delta 1-pyrroline-5-carboxylate dehydrogenase: putA (KI609_10070).
2. (S)-1-Pyrroline-5-carboxylate <=> L-Glutamate 5-semialdehyde. L-Glutamate 5-semialdehyde <=> (S)-1-Pyrroline-5-carboxylate + H2O (R03314). Non-enzymatic.
3. L-Glutamate 5-semialdehyde => L-Glutamate. L-Glutamate 5-semialdehyde + NADP+ + H2O <=> L-Glutamate + NADPH + H+ (R13148, EC 1.2.1.88). Catalysed by RHH-type transcriptional regulator, proline utilization regulon repressor / proline dehydrogenase / delta 1-pyrroline-5-carboxylate dehydrogenase: putA.

Polyamine biosynthesis, arginine => agmatine => putrescine => spermidine (module M00133, partly present)
1. L-Arginine => Agmatine. L-Arginine <=> Agmatine + CO2 (R00566, EC 4.1.1.19). Catalysed by arginine decarboxylase: KI609_09950.
2. Agmatine => Putrescine. Reaction R01157. No gene is listed for this step.
3. New starting compound: S-Adenosyl-L-methionine => S-Adenosylmethioninamine. S-Adenosyl-L-methionine + H+ <=> S-Adenosylmethioninamine + CO2 (R00178, EC 4.1.1.50). Catalysed by S-adenosylmethionine decarboxylase: KI609_21380.
4. S-Adenosylmethioninamine + Putrescine => Spermidine. S-Adenosylmethioninamine + Putrescine <=> 5'-Methylthioadenosine + Spermidine (R01920, EC 2.5.1.16). Catalysed by spermidine synthase: KI609_22475.

Further reactions
* N4-Acetylaminobutanal => 4-Acetamidobutanoate. N4-Acetylaminobutanal + NAD+ + H2O <=> 4-Acetamidobutanoate + NADH + H+ (R05050, EC 1.2.1.3). Catalysed by aldehyde dehydrogenase (NAD+): KI609_14265.
* (S)-1-Pyrroline-5-carboxylate <=> L-Proline. L-Proline + NAD+ <=> (S)-1-Pyrroline-5-carboxylate + NADH + H+ (R01248, EC 1.5.1.2). Catalysed by pyrroline-5-carboxylate reductase: KI609_20590.
* L-Arginine => L-Ornithine. L-Arginine + H2O <=> L-Ornithine + Urea (R00551, EC 3.5.3.1). Catalysed by arginase: rocF (KI609_21125).
* 4-Guanidinobutanamide => 4-Guanidinobutanoate. 4-Guanidinobutanamide + H2O <=> 4-Guanidinobutanoate + Ammonia (R03180, EC 3.5.1.4). Catalysed by amidase: KI609_12715.
* 4-Aminobutyraldehyde => 4-Aminobutanoate. 4-Aminobutyraldehyde + NADP+ + H2O <=> 4-Aminobutanoate + NADPH + H+ (R01986, EC 1.2.1.3). Catalysed by aldehyde dehydrogenase (NAD+): KI609_14265.
* 4-Aminobutyraldehyde => 4-Aminobutanoate. 4-Aminobutyraldehyde + NAD+ + H2O <=> 4-Aminobutanoate + NADH + H+ (R02549, EC 1.2.1.3). Catalysed by aldehyde dehydrogenase (NAD+): KI609_14265.
* Creatinine <=> Creatine. Creatinine + H2O <=> Creatine (R01884, EC 3.5.2.10). Catalysed by creatinine amidohydrolase: KI609_20180.
* L-Glutamate 5-semialdehyde => L-Glutamate. L-Glutamate 5-semialdehyde + NAD+ + H2O <=> L-Glutamate + NADH + H+ (R00245, EC 1.2.1.88). Catalysed by RHH-type transcriptional regulator, proline utilization regulon repressor / proline dehydrogenase / delta 1-pyrroline-5-carboxylate dehydrogenase: putA.
* (S)-1-Pyrroline-5-carboxylate => L-Glutamate. (S)-1-Pyrroline-5-carboxylate + NAD+ + 2 H2O <=> L-Glutamate + NADH + H+ (R00707, EC 1.2.1.88). Catalysed by RHH-type transcriptional regulator, proline utilization regulon repressor / proline dehydrogenase / delta 1-pyrroline-5-carboxylate dehydrogenase: putA.
* L-Proline => Hydroxyproline. L-Proline + 2-Oxoglutarate + Oxygen <=> Hydroxyproline + Succinate + CO2 (R01252, EC 1.14.11.2). Catalysed by prolyl 4-hydroxylase: KI609_06920.
* L-1-Pyrroline-3-hydroxy-5-carboxylate => Hydroxyproline. Hydroxyproline + NAD+ <=> L-1-Pyrroline-3-hydroxy-5-carboxylate + NADH + H+ (R03291, EC 1.5.1.2). Catalysed by pyrroline-5-carboxylate reductase: KI609_20590.
* L-1-Pyrroline-3-hydroxy-5-carboxylate => Hydroxyproline. Hydroxyproline + NADP+ <=> L-1-Pyrroline-3-hydroxy-5-carboxylate + NADPH + H+ (R03293, EC 1.5.1.2). Catalysed by pyrroline-5-carboxylate reductase: KI609_20590.
* L-4-Hydroxyglutamate semialdehyde => L-erythro-4-Hydroxyglutamate. L-erythro-4-Hydroxyglutamate + NADH + H+ <=> L-4-Hydroxyglutamate semialdehyde + NAD+ + H2O (R05051, EC 1.2.1.88). Catalysed by RHH-type transcriptional regulator, proline utilization regulon repressor / proline dehydrogenase / delta 1-pyrroline-5-carboxylate dehydrogenase: putA.
* L-erythro-4-Hydroxyglutamate => (4R)-4-Hydroxy-2-oxoglutarate. L-erythro-4-Hydroxyglutamate + 2-Oxoglutarate <=> (4R)-4-Hydroxy-2-oxoglutarate + L-Glutamate (R05052, EC 2.6.1.1). Catalysed by aspartate aminotransferase: KI609_06880.
* L-1-Pyrroline-3-hydroxy-5-carboxylate => L-erythro-4-Hydroxyglutamate. L-1-Pyrroline-3-hydroxy-5-carboxylate + NAD+ + 2 H2O <=> L-erythro-4-Hydroxyglutamate + NADH + H+ (R04444, EC 1.2.1.88). Catalysed by RHH-type transcriptional regulator, proline utilization regulon repressor / proline dehydrogenase / delta 1-pyrroline-5-carboxylate dehydrogenase: putA.
* L-1-Pyrroline-3-hydroxy-5-carboxylate => L-erythro-4-Hydroxyglutamate. L-1-Pyrroline-3-hydroxy-5-carboxylate + NADP+ + 2 H2O <=> L-erythro-4-Hydroxyglutamate + NADPH + H+ (R04445, EC 1.2.1.88). Catalysed by RHH-type transcriptional regulator, proline utilization regulon repressor / proline dehydrogenase / delta 1-pyrroline-5-carboxylate dehydrogenase: putA.
* L-Ornithine <=> L-Proline. L-Ornithine <=> L-Proline + Ammonia (R00671, EC 4.3.1.12). Catalysed by ornithine cyclodeaminase: KI609_02530.

Modules complete in this genome
* Proline biosynthesis, glutamate => proline (M00015)
* Proline degradation, proline => glutamate (M00970)
